Phosphonate and phosphinate metabolism - Besnoitia besnoiti
KEGG pathway bbes00440
Organism: Besnoitia besnoiti (Eukaryotes > Protists > Alveolates > Apicomplexans)
The steps and any description are KEGG's general ones. This genome's genes are matched to them by orthology.
Only part of this genome's gene assignments is listed here.
Class: Metabolism > Metabolism of other amino acids

[Reactions]
  N-Trimethyl-2-aminoethylphosphonate => CMP-N-trimethyl-2-aminoethylphosphonate. CTP + N-Trimethyl-2-aminoethylphosphonate <=> Diphosphate + CMP-N-trimethyl-2-aminoethylphosphonate (R02590, EC 2.7.7.15). Catalysed by choline-phosphate cytidylyltransferase: BESB_077790.
